Pathway: Selenocompound metabolism - Pseudodesulfovibrio sediminis
KEGG pathway psef00450
Organism: Pseudodesulfovibrio sediminis (Prokaryotes > Bacteria > Thermodesulfobacteriota > Pseudodesulfovibrio)
Projected from a reference pathway through KEGG orthologs, so not all of it need apply to this organism.
Class: Metabolism > Metabolism of other amino acids

## Reactions
* Hydrogen selenide => Selenophosphoric acid. ATP + Hydrogen selenide + H2O <=> AMP + Selenophosphoric acid + Orthophosphate (R03595, EC 2.7.9.3). Catalysed by selenide, water dikinase: selD (PSDVSF_24690).
* L-Seryl-tRNA(Sec) + Selenophosphoric acid => L-Selenocysteinyl-tRNA(Sec). L-Seryl-tRNA(Sec) + Selenophosphoric acid <=> L-Selenocysteinyl-tRNA(Sec) + Orthophosphate (R08219, EC 2.9.1.1). Catalysed by L-seryl-tRNA(Ser) seleniumtransferase: selA (PSDVSF_09920).
* Selenate => Adenylyl selenate. ATP + Selenate <=> Diphosphate + Adenylyl selenate (R04929, EC 2.7.7.4). Catalysed by sulfate adenylyltransferase: sopT (PSDVSF_14820), sat (PSDVSF_18960).
* L-Selenocysteine => L-Selenocystathionine. O-Phosphorylhomoserine + L-Selenocysteine <=> L-Selenocystathionine + Orthophosphate (R04944, EC 2.5.1.48). Catalysed by cystathionine gamma-synthase: PSDVSF_23790.
* Selenohomocysteine => L-Selenomethionine. Selenohomocysteine + 5-Methyltetrahydropteroyltri-L-glutamate <=> L-Selenomethionine + Tetrahydropteroyltri-L-glutamate (R09365, EC 2.1.1.13, 2.1.1.14). Catalysed by 5-methyltetrahydrofolate--homocysteine methyltransferase: PSDVSF_20610; 5-methyltetrahydropteroyltriglutamate--homocysteine methyltransferase: metE (PSDVSF_30770).
* L-Selenomethionine => Selenomethionyl-tRNA(Met). ATP + L-Selenomethionine + tRNA(Met) <=> AMP + Diphosphate + Selenomethionyl-tRNA(Met) (R04773, EC 6.1.1.10). Catalysed by methionyl-tRNA synthetase: metG (PSDVSF_09800).
* L-Selenocysteine => L-Selenocystathionine. O-Succinyl-L-homoserine + L-Selenocysteine <=> L-Selenocystathionine + Succinate (R04946, EC 2.5.1.48). Catalysed by cystathionine gamma-synthase: PSDVSF_23790.
* Selenite => Hydrogen selenide. Hydrogen selenide + 3 NADP+ + 3 H2O <=> Selenite + 3 NADPH + 5 H+ (R03596, EC 1.8.1.9). Catalysed by thioredoxin reductase (NADPH): trxB-2 (PSDVSF_02090), PSDVSF_15000, PSDVSF_06660.
* Methylselenic acid => Methaneselenol. 2 NADPH + 2 H+ + Methylselenic acid <=> 2 NADP+ + 2 H2O + Methaneselenol (R09372, EC 1.8.1.9). Catalysed by thioredoxin reductase (NADPH): trxB-2, PSDVSF_15000, PSDVSF_06660.
